One subsystem of 2763666.3 (emmamglass/ProbioticsAndWomensHealth), a genome-scale metabolic model of Zhenhengia yiwuensis: 80 reactions and 119 genes.
The model file names no subsystems; reactions are grouped by the subsystem or pathway that their identifiers have in BiGG, VMH, KEGG or MetaCyc, so a group may be only a fragment of its pathway.
Gene identifiers with a prefix, such as csci:HDCHBGLK_03169, appear to be sequence matches in KEGG and can belong to other species.

1. Adp-Ribose Pyrophosphatase, EC 3.6.1.-, 3.6.1.13, 3.6.1.21
   ADPribose + H2O -> AMP + 2 H+ + ribose-5-phosphate  (cytosol)
   Genes: csci:HDCHBGLK_03169 or paci:A4V11_02820 or psor:RSJ16_07915

2. Sulfate Adenylyltransferase, EC 2.7.7.4
   APS + PPi -> Sulfate + ATP  (cytosol)
   Genes: ttm:Tthe_1587 or age:AA314_06455 or nde:NIDE0411 or gbm:Gbem_1629 or pmob:HG718_01310 or asz:ASN_3690 or bob:GN304_01215 or por:APT59_06090

3. 2'-Deoxyinosine-5'-triphosphate pyrophosphohydrolase, EC 3.6.1.-, 3.6.1.19
   dITP + H2O -> dIMP + PPi + 2 H+  (cytosol)
   Genes: hadh:FRZ61_49710 or ntr:B0W44_04475 or cle:Clole_1115 or fop:FNB79_08200

4. XTP pyrophosphohydrolase, EC 3.6.1.-, 3.6.1.19, 3.6.1.66
   XTP + H2O -> XMP + PPi + 2 H+  (cytosol)
   Genes: hadh:FRZ61_49710 or ntr:B0W44_04475 or cle:Clole_1115 or fop:FNB79_08200

5. Xanthosine 5'-Phosphate Phosphohydrolase, EC 3.1.3.5
   H2O + XMP -> Xanthosine + Phosphate  (cytosol)
   Genes: alf:CFBP5473_03205 or bana:BARAN1_0251 or cdj:BFC22_01995 or tco:Theco_3574 or pswu:SY83_03090 or paef:R50345_01155 or cew:EKH84_06520

6. RXN0-363, EC 3.2.2.1, 3.2.2.8
   H2O + Xanthosine <-> D-Ribose + XAN  (cytosol)
   Genes: roc:HF520_07460 or abao:BEQ56_12855

7. Xmp:Pyrophosphate Phosphoribosyltransferase, EC 2.4.2.22, 2.4.2.8
   PRPP + XAN -> PPi + H+ + XMP  (cytosol)
   Genes: cle:Clole_1905 or bpro:PMF13cell1_02570 or cew:EKH84_20430 or thl:TEH_15350

8. Gmp Synthetase, EC 6.3.4.1, 6.3.5.2
   ATP + NH3 + XMP -> PPi + AMP + 3 H+ + GMP  (cytosol)
   Genes: cle:Clole_3328

9. 5'-AMP nucleotidase, EC 3.1.3.5
   H2O + GMP <-> Guanosine + Phosphate  (cytosol)
   Genes: alf:CFBP5473_03205 or bana:BARAN1_0251 or cdj:BFC22_01995 or tco:Theco_3574 or pswu:SY83_03090 or paef:R50345_01155 or cew:EKH84_06520

10. Guanosine ribohydrolase, EC 3.2.2.1
   H2O + Guanosine <-> Guanine + beta-D-Ribofuranose  (cytosol)
   Genes: roc:HF520_07460 or tai:Taci_0564 or abao:BEQ56_12855

11. Diphosphate 5-Phospho-Alpha-D-Ribosyltransferase, EC 2.4.2.22, 2.4.2.7, 2.4.2.8
   PRPP + Guanine -> PPi + H+ + GMP  (cytosol)
   Genes: cle:Clole_1905 or syf:Synpcc7942_2454 or bprs:CK3_34760 or bpro:PMF13cell1_02570 or cew:EKH84_15355 or cew:EKH84_20430 or thl:TEH_15350

12. Guanylate Kinase, EC 2.7.4.8
   ATP + H+ + GMP <-> ADP + GDP  (cytosol)
   Genes: cew:EKH84_11315

13. Deoxyguanosine:orthophosphate ribosyltransferase, EC 2.4.2.1, 2.4.2.4
   Guanine + deoxyribose-1-phosphate -> Phosphate + Deoxyguanosine  (cytosol)
   Genes: roc:HF520_05740 or cbk:CLL_A1703

14. dGTP triphosphohydrolase, EC 3.1.5.1
   H2O + dGTP <-> Deoxyguanosine + H+ + Triphosphate  (cytosol)
   Genes: cew:EKH84_14450

15. Purine Nucleoside Phosphorylase, EC 2.4.2.1, 2.4.2.15
   Guanine + Ribose 1-phosphate -> Phosphate + Guanosine  (cytosol)
   Genes: roc:HF520_05740 or cbk:CLL_A1703

16. Guanine Deaminase, EC 3.5.4.3
   H2O + H+ + Guanine -> NH3 + XAN  (cytosol)
   Genes: dys:G7050_03425

17. Xanthine Dehydrogenase, EC 1.1.1.204, 1.17.1.4
   H2O + NAD + XAN <-> Urate + NADH + H+  (cytosol)
   Genes: lacy:A4V08_09010 or ahh:RY45_11945 or fpla:A4U99_00270 or cct:CC1_24540 or mta:Moth_1999

18. Hypoxanthine:Nad+ Oxidoreductase, EC 1.17.1.4
   H2O + NAD + HYXN <-> NADH + H+ + XAN  (cytosol)
   Genes: lacy:A4V08_09010 or ahh:RY45_11945 or fpla:A4U99_00270 or cct:CC1_24540 or mta:Moth_1999

19. Xanthosine:Orthophosphate Ribosyltransferase, EC 2.4.2.-, 2.4.2.1
   XAN + Ribose 1-phosphate -> Phosphate + Xanthosine  (cytosol)
   Genes: roc:HF520_05740 or cbk:CLL_A1703

20. Inosinase, EC 3.2.2.1, 3.2.2.2
   H2O + Inosine <-> HYXN + beta-D-Ribofuranose  (cytosol)
   Genes: roc:HF520_07460 or tai:Taci_0564 or abao:BEQ56_12855

21. Adenine aminohydrolase, EC 3.5.4.2
   H2O + H+ + Adenine <-> HYXN + NH3  (cytosol)
   Genes: cpas:Clopa_4099

22. Hypoxanthine Phosphoribosyltransferase, EC 2.4.2.8
   PRPP + HYXN -> PPi + H+ + IMP  (cytosol)
   Genes: cle:Clole_1905 or cew:EKH84_20430

23. 5'-AMP nucleotidase, EC 3.1.3.5, 3.1.3.99
   H2O + IMP <-> Inosine + Phosphate  (cytosol)
   Genes: alf:CFBP5473_03205 or bana:BARAN1_0251 or cdj:BFC22_01995 or tco:Theco_3574 or pswu:SY83_03090 or paef:R50345_01155 or cew:EKH84_06520

24. IMP dehydrogenase, EC 1.1.1.205
   H2O + NAD + IMP <-> NADH + H+ + XMP  (cytosol)
   Genes: pyn:PNA2_0926 or tprf:A3L09_08535 or cle:Clole_3329

25. GMP synthase, EC 6.3.5.2
   H2O + ATP + L-Glutamine + XMP -> PPi + AMP + L-Glutamate + 3 H+ + GMP  (cytosol)
   Genes: cle:Clole_3328

26. ADENYLOSUCCINATE-SYNTHASE-RXN, EC 6.3.4.4
   GTP + L-Aspartate + IMP -> Adenylosuccinate + Phosphate + GDP + 2 H+  (cytosol)
   Genes: bhu:bhn_I1949

27. 6-N-(1,2-dicarboxyethyl)AMP AMP-lyase, EC 4.3.2.2
   Adenylosuccinate <-> AMP + Fumarate  (cytosol)
   Genes: cle:Clole_2465

28. 6-N-(1,2-Dicarboxyethyl)Amp Amp-Lyase, EC 4.3.2.2
   SAICAR <-> Fumarate + AICAR  (cytosol)
   Genes: cle:Clole_2465

29. 10-Formyltetrahydrofolate:5'-phosphoribosyl-5-amino-4-, EC 2.1.2.3
   10-Formyltetrahydrofolate + AICAR <-> FAICAR + Tetrahydrofolate  (cytosol)
   Genes: anr:Ana3638_01760

30. Phosphoribosylglycinamide Formyltransferase, EC 2.1.2.2
   10-Formyltetrahydrofolate + GAR <-> H+ + Tetrahydrofolate + N-Formyl-GAR  (cytosol)
   Genes: cew:EKH84_09950

31. Phosphoribosylformylglycinamidine Synthase, EC 6.3.5.3
   H2O + ATP + L-Glutamine + N-Formyl-GAR -> ADP + Phosphate + L-Glutamate + H+ + 5'-Phosphoribosylformylglycinamidine  (cytosol)
   Genes: cew:EKH84_09925 or hco:LOKO_01542

32. Phosphoribosylformylglycinamidine Cyclo-Ligase, EC 6.3.3.1
   5'-Phosphoribosylformylglycinamidine + ATP <-> ADP + Phosphate + H+ + AIR  (cytosol)
   Genes: cew:EKH84_09945 or clt:CM240_2724 or bpro:PMF13cell1_05378 or erm:EYR00_11420

33. 5-Amino-1-(5-Phospho-D-Ribosyl)Imidazole:Carbon-Dioxide Ligase (Adp-Forming), EC 6.3.4.18
   AIR + ATP + H2CO3 -> 5-phosphoribosyl-5-carboxyaminoimidazole + ADP + Phosphate + 2 H+  (cytosol)
   Genes: cle:Clole_3489

34. IMP 1,2-hydrolase (decyclizing), EC 2.1.2.3, 3.5.4.10
   FAICAR -> H2O + IMP  (cytosol)
   Genes: anr:Ana3638_01760

35. Inosine:Phosphate Alpha-D-Ribosyltransferase, EC 2.4.2.1, 2.4.2.15
   HYXN + Ribose 1-phosphate -> Phosphate + Inosine  (cytosol)
   Genes: roc:HF520_05740 or cbk:CLL_A1703

36. Deoxyinosine:orthophosphate ribosyltransferase, EC 2.4.2.1, 2.4.2.4
   HYXN + deoxyribose-1-phosphate -> Deoxyinosine + Phosphate  (cytosol)
   Genes: roc:HF520_05740 or cbk:CLL_A1703

37. N-Ribosyladenine Ribohydrolase, EC 3.2.2.1, 3.2.2.7
   H2O + Adenosine <-> Adenine + beta-D-Ribofuranose  (cytosol)
   Genes: roc:HF520_07460 or tai:Taci_0564 or abao:BEQ56_12855

38. ADENPRIBOSYLTRAN-RXN, EC 2.4.2.7, 2.4.2.8
   PRPP + Adenine -> PPi + AMP + H+  (cytosol)
   Genes: cle:Clole_1905 or syf:Synpcc7942_2454 or bprs:CK3_34760 or cew:EKH84_15355 or cew:EKH84_20430

39. Purine Nucleoside Phosphorylase, EC 2.4.2.1
   Phosphate + Adenosine <-> Adenine + Ribose 1-phosphate  (cytosol)
   Genes: roc:HF520_05740 or cbk:CLL_A1703

40. Deoxyadenosine:orthophosphate ribosyltransferase, EC 2.4.2.1
   Adenine + deoxyribose-1-phosphate -> Phosphate + Deoxyadenosine  (cytosol)
   Genes: roc:HF520_05740 or cbk:CLL_A1703

41. ATP:deoxyadenosine 5'-phosphotransferase, EC 2.7.1.76
   ATP + Deoxyadenosine <-> ADP + H+ + dAMP  (cytosol)
   Genes: lac:LBA1949 or ldb:Ldb2196

42. 2'-Deoxyadenosine 5'-monophosphate phosphohydrolase, EC 3.1.3.5
   dAMP + H2O -> Deoxyadenosine + Phosphate  (cytosol)
   Genes: alf:CFBP5473_03205 or bana:BARAN1_0251 or cdj:BFC22_01995 or tco:Theco_3574 or pswu:SY83_03090 or paef:R50345_01155 or cew:EKH84_06520

43. Atp:Damp Phosphotransferase, EC 2.7.4.11, 2.7.4.3
   ATP + H+ + dAMP <-> ADP + dADP  (cytosol)
   Genes: cew:EKH84_21190

44. 2'-Deoxyadenosine 5'-diphosphate:oxidized-thioredoxin, EC 1.17.4.1
   ADP + trdrd <-> dADP + H2O + trdox  (cytosol)
   Genes: abi:Aboo_1160 or cby:CLM_3177 or ibu:IB211_02750 or cbi:CLJ_B3042

45. dATP:pyruvate 2-O-phosphotransferase, EC 2.7.1.40
   Phosphoenolpyruvate + H+ + dADP <-> dATP + Pyruvate  (cytosol)
   Genes: cew:EKH84_07805 or cew:EKH84_15835

46. GTP:pyruvate 2-O-phosphotransferase, EC 2.7.1.40
   GDP + Phosphoenolpyruvate + H+ <-> Pyruvate + GTP  (cytosol)
   Genes: cew:EKH84_07805 or cew:EKH84_15835

47. dATP:pyruvate O2-phosphotransferase, EC 2.7.1.40
   Phosphoenolpyruvate + H+ + dGDP <-> Pyruvate + dGTP  (cytosol)
   Genes: cew:EKH84_07805 or cew:EKH84_15835

48. 2'-Deoxyguanosine 5'-triphosphate diphosphohydrolase, EC 3.6.1.-, 3.6.1.19
   dGTP + H2O -> dGMP + PPi + 2 H+  (cytosol)
   Genes: hadh:FRZ61_49710 or ntr:B0W44_04475 or cle:Clole_1115 or fop:FNB79_08200

49. 2'-Deoxyguanosine 5'-monophosphate phosphohydrolase, EC 3.1.3.5
   H2O + dGMP -> Deoxyguanosine + Phosphate  (cytosol)
   Genes: alf:CFBP5473_03205 or bana:BARAN1_0251 or cdj:BFC22_01995 or tco:Theco_3574 or pswu:SY83_03090 or paef:R50345_01155 or cew:EKH84_06520

50. Dgmp Phosphotransferase, EC 2.7.4.12, 2.7.4.8
   ATP + H+ + dGMP <-> ADP + dGDP  (cytosol)
   Genes: cew:EKH84_11315

51. 2'-Deoxyguanosine 5'-diphosphate:oxidized-thioredoxin, EC 1.17.4.1
   GDP + trdrd <-> dGDP + H2O + trdox  (cytosol)
   Genes: abi:Aboo_1160 or cby:CLM_3177 or ibu:IB211_02750 or cbi:CLJ_B3042

52. 2'-Deoxyadenosine 5'-Triphosphate:Oxydized-Thioredoxin 2'-Oxidoreductase, EC 1.17.4.2
   ATP + trdrd <-> H2O + dATP + trdox  (cytosol)
   Genes: aoe:Clos_0452

53. 2'-Deoxyguanosine 5'-Triphosphate:Oxydized-Thioredoxin 2'-Oxidoreductase, EC 1.17.4.2
   GTP + trdrd <-> H2O + dGTP + trdox  (cytosol)
   Genes: aoe:Clos_0452

54. GTP diphosphohydrolase (diphosphate-forming), EC 3.6.1.19, 3.6.1.8
   H2O + GTP -> GMP + PPi + 2 H+  (cytosol)
   Genes: hadh:FRZ61_49710 or ntr:B0W44_04475 or cle:Clole_1115 or fop:FNB79_08200

55. Inosine 5'-triphosphate pyrophosphohydrolase, EC 3.6.1.-, 3.6.1.19, 3.6.1.8
   ITP + H2O -> IMP + PPi + 2 H+  (cytosol)
   Genes: hadh:FRZ61_49710 or ntr:B0W44_04475 or cle:Clole_1115 or fop:FNB79_08200

56. Adenylate Cyclase, Nucleus, EC 4.6.1.1
   ATP -> cAMP + PPi + H+  (cytosol)
   Genes: cle:Clole_1117 or rhl:LPU83_pLPU83d0820 or arp:NIES39_A07050 or len:LEP3755_10520 or bof:FQV39_14950 or mtun:MTUNDRAET4_3141 or aba:Acid345_2395 or arp:NIES39_E02730 or msl:Msil_1887 or sat:SYN_01428 or luo:HHL09_22310 or ter:Tery_3412 or asx:CDL62_04445 or rbm:TEF_07415 or sulr:B649_05835 or fpf:DCC35_19885 or lbo:LBWT_16550 or mic:Mic7113_5472 or pser:ABRG53_0221 or rhl:LPU83_pLPU83d0818 or moc:BB934_28650 or lfs:HFV01_24045

57. Adenosine 3',5'-Phosphate 5'-Nucleotidohydrolase, Nucleus, EC 3.1.4.17, 3.1.4.53
   H2O + cAMP -> AMP + H+  (cytosol)
   Genes: ccoh:SAMEA4530647_0482 or pls:VT03_14335 or psl:Psta_1448 or palb:EJC50_05930

58. Guanylate Cyclase, Nucleus, EC 4.6.1.1, 4.6.1.2
   GTP -> cGMP + PPi + H+  (cytosol)
   Genes: cle:Clole_1117 or rhl:LPU83_pLPU83d0820 or arp:NIES39_A07050 or len:LEP3755_10520 or bof:FQV39_14950 or mtun:MTUNDRAET4_3141 or aba:Acid345_2395 or arp:NIES39_E02730 or msl:Msil_1887 or sat:SYN_01428 or luo:HHL09_22310 or ter:Tery_3412 or asx:CDL62_04445 or rbm:TEF_07415 or sulr:B649_05835 or fpf:DCC35_19885 or lbo:LBWT_16550 or mic:Mic7113_5472 or pser:ABRG53_0221 or rhl:LPU83_pLPU83d0818 or moc:BB934_28650 or lfs:HFV01_24045

59. 3.6.4.9-RXN, EC 3.6.1.15, 3.6.1.3, 3.6.1.5
   H2O + ATP -> ADP + Phosphate + H+  (cytosol)
   Genes: aaxa:NCTC10138_00241 or saf:SULAZ_1426 or cad:Curi_c25490 or cchv:BTM20_04115 or bhan:CGC63_05505 or gyc:GYMC61_1689 or tbn:TBH_C1459 or ssg:Selsp_1416 or gah:GAH_01661 or fmo:C4N19_01380

60. Bis(5'-Adenosyl)-Triphosphatase, EC 3.6.1.29
   ApppA + H2O -> ADP + AMP + H+  (cytosol)
   Genes: kdi:Krodi_0287

61. 5'-Nucleotidase, EC 3.1.3.5
   H2O + AMP -> Phosphate + Adenosine  (cytosol)
   Genes: alf:CFBP5473_03205 or bana:BARAN1_0251 or cdj:BFC22_01995 or tco:Theco_3574 or pswu:SY83_03090 or paef:R50345_01155 or cew:EKH84_06520

62. Adenylylsulfate Kinase, EC 2.7.1.25
   ATP + APS <-> 3-phosphoadenylylsulfate + ADP + H+  (cytosol)
   Genes: age:AA314_06455 or nde:NIDE0411 or pmob:HG718_01310 or asz:ASN_3690 or bob:GN304_01215 or por:APT59_06090

63. 1-(5'-Phosphoribosyl)-5-Amino-4-Imidazolecarboxamide:Pyrophosphate Phosphoribosyltransferase, EC 2.4.2.7
   5-Amino-4-imidazolecarboxyamide + PRPP -> AICAR + PPi + H+  (cytosol)
   Genes: syf:Synpcc7942_2454 or bprs:CK3_34760 or cew:EKH84_15355

64. 2',3'-Cyclic GMP 3'-nucleotidohydrolase, EC 3.1.4.16
   2',3'-Cyclic GMP + H2O <-> Gp + H+  (cytosol)
   Genes: pjd:Pjdr2_5940 or cdj:BFC22_01995 or pswu:SY83_03090 or paef:R50345_01155 or tsg:HLK68_11985

65. 3'-nucleotidase (GMP), EC 3.1.3.6
   H2O + Gp -> Phosphate + Guanosine  (cytosol)
   Genes: pjd:Pjdr2_5940 or cdj:BFC22_01995 or pswu:SY83_03090 or paef:R50345_01155 or tsg:HLK68_11985

66. 2',3'-Cyclic AMP 3'-nucleotidohydrolase, EC 3.1.4.16
   2',3'-Cyclic AMP + H2O <-> 3'-AMP + H+  (cytosol)
   Genes: pjd:Pjdr2_5940 or cdj:BFC22_01995 or pswu:SY83_03090 or paef:R50345_01155 or tsg:HLK68_11985

67. 3'-Adenosine monophosphate phosphohydrolase, EC 3.1.3.6
   H2O + 3'-AMP -> Phosphate + Adenosine  (cytosol)
   Genes: pjd:Pjdr2_5940 or cdj:BFC22_01995 or pswu:SY83_03090 or paef:R50345_01155 or tsg:HLK68_11985

68. Adenylokinase, EC 2.7.4.3
   ATP + AMP + H+ <-> 2 ADP  (cytosol)
   Genes: cew:EKH84_21190

69. Glutamine Ribosylpyrophosphate 5-Phosphate Amidotransferase, EC 2.4.2.14
   H2O + L-Glutamine + PRPP -> PPi + L-Glutamate + H+ + 5-Phosphoribosylamine  (cytosol)
   Genes: cew:EKH84_09940

70. Phosphoribosylglycinamide Synthetase, EC 6.3.4.13
   5-Phosphoribosylamine + ATP + Glycine -> GAR + ADP + Phosphate + H+  (cytosol)
   Genes: cle:Clole_1471

71. Phosphoribosylaminoimidazole-Succinocarboxamide Synthetase, EC 6.3.2.6
   5'-Phosphoribosyl-4-carboxy-5-aminoimidazole + ATP + L-Aspartate -> SAICAR + ADP + Phosphate + 2 H+  (cytosol)
   Genes: cle:Clole_1467

72. 5-carboxyamino-1-(5-phospho-D-ribosyl)imidazole carboxymutase, EC 5.4.99.18
   5'-Phosphoribosyl-4-carboxy-5-aminoimidazole -> H+ + 5-phosphoribosyl-5-carboxyaminoimidazole  (cytosol)
   Genes: cle:Clole_1466

73. ATP:carbamate phosphotransferase, EC 2.7.2.2
   ADP + 2 H+ + Carbamoylphosphate -> ATP + CO2 + NH3  (cytosol)
   Genes: elim:B2M23_18840

74. Gtp Diphosphokinase, EC 2.7.6.5
   ATP + GTP <-> AMP + 2 H+ + Guanosine 5'-triphosphate,3'-diphosphate  (cytosol)
   Genes: cle:Clole_2883 or cle:Clole_2544 or bcef:BcrFT9_03417

75. Guanosine-5'-Triphosphate,3'-Diphosphate Pyrophosphatase, EC 3.6.1.11, 3.6.1.40
   Guanosine 5'-triphosphate,3'-diphosphate + H2O -> Guanosine 3',5'-bis(diphosphate) + Phosphate + H+  (cytosol)
   Genes: tid:Thein_0147

76. Guanosine-3',5'-bis(diphosphate) 3'-pyrophosphohydrolase, EC 3.1.7.2
   H2O + Guanosine 3',5'-bis(diphosphate) -> PPi + GDP  (cytosol)
   Genes: cle:Clole_2544

77. APS:ATP adenylyltransferase, EC 2.7.7.53
   ATP + APS -> Sulfate + H+ + AppppA  (cytosol)
   Genes: bcv:Bcav_1499

78. Bis(5'-Nucleosyl)-Tetraphosphatase (Symmetrical), EC 3.6.1.41
   AppppA + H2O <-> 2 ADP  (cytosol)
   Genes: bha:BH2845

79. P1,P4-Bis(5'-Adenosyl)-Tetraphosphate Adenylohydrolase, EC 3.6.1.17, 3.6.1.61
   H2O + AppppA <-> ATP + AMP + H+  (cytosol)
   Genes: dpd:Deipe_3189

80. ADP:ATP adenylyltransferase, EC 2.7.7.53
   ATP + ADP -> Phosphate + H+ + AppppA  (cytosol)
   Genes: bcv:Bcav_1499

Subsystem: Purine metabolism